Pathway: Phosphonate and phosphinate metabolism - Burkholderia pyrrocinia
KEGG pathway bpyr00440
Organism: Burkholderia pyrrocinia (Prokaryotes > Bacteria > Betaproteobacteria > Burkholderia)
Derived from the reference map by orthology, which does not show that the pathway is active here.
Class: Metabolism > Metabolism of other amino acids

[Reactions]
Phosphoenolpyruvate <=> 3-Phosphonopyruvate (R00661, EC 5.4.2.9). Catalysed by phosphoenolpyruvate phosphomutase: ABD05_29915.
3-Phosphonopyruvate => Phosphonoacetaldehyde. 3-Phosphonopyruvate <=> Phosphonoacetaldehyde + CO2 (R04053, EC 4.1.1.82). Catalysed by phosphonopyruvate decarboxylase: ABD05_29920.
Phosphonoacetaldehyde => Phosphonoacetate. Phosphonoacetaldehyde + NAD+ + H2O <=> Phosphonoacetate + NADH + H+ (R04251, EC 1.2.1.-). Catalysed by phosphonoacetaldehyde dehydrogenase: ABD05_05790, ABD05_23090.
Phosphonoacetate => Acetate. Phosphonoacetate + H2O <=> Acetate + Orthophosphate (R00318, EC 3.11.1.2). Catalysed by phosphonoacetate hydrolase: ABD05_05795, ABD05_23085.
2-Aminoethylphosphonate => Phosphonoacetaldehyde. 2-Aminoethylphosphonate + Pyruvate <=> Phosphonoacetaldehyde + L-Alanine (R04152, EC 2.6.1.37). Catalysed by 2-aminoethylphosphonate-pyruvate transaminase: ABD05_23060, ABD05_29925.
